N-acetylneuraminate degradation in Saccharopolyspora dendranthemae

Class: Amino-sugar metabolism. Proteins placed by automatic annotation (unreviewed entries).

Sub-pathway: D-fructose 6-phosphate from N-acetylneuraminate
Step 3 of 5: N-acylglucosamine-6-phosphate 2-epimerase (EC 5.1.3.9). Genes: FHU35_15227 (A0A561U1Z1)
  an N-acyl-D-glucosamine 6-phosphate = an N-acyl-D-mannosamine 6-phosphate [RHEA:23932]
